Organism: Jatropha curcas
Source: PlantRegMap (part 4 of 4)
Method: promoter scan with the factor's binding motif, no further support

Genes with the motif in their promoter, continued:
Jcr4S16358.10, Jcr4S16364.10, Jcr4S16375.10, Jcr4S16387.30, Jcr4S16403.20, Jcr4S16408.10, Jcr4S16414.10, Jcr4S16431.30, Jcr4S16439.20, Jcr4S16450.30, Jcr4S16453.10, Jcr4S16456.10, Jcr4S16460.10, Jcr4S16470.10, Jcr4S16471.20, Jcr4S16472.10, Jcr4S16474.10, Jcr4S16481.50, Jcr4S16495.10, Jcr4S16519.10, Jcr4S16521.20, Jcr4S16522.10, Jcr4S16522.20, Jcr4S16538.10, Jcr4S16547.10,
Jcr4S16552.10, Jcr4S16556.10, Jcr4S16560.50, Jcr4S16566.20, Jcr4S16569.10, Jcr4S16574.10, Jcr4S16581.10, Jcr4S16594.10, Jcr4S16601.40, Jcr4S16605.10, Jcr4S16605.20, Jcr4S16615.50, Jcr4S16615.60, Jcr4S16616.10, Jcr4S16630.20, Jcr4S16653.20, Jcr4S16654.20, Jcr4S16660.30, Jcr4S16662.10, Jcr4S16663.10, Jcr4S16687.20, Jcr4S16692.10, Jcr4S16702.30, Jcr4S16722.10, Jcr4S16726.20,
Jcr4S16726.30, Jcr4S16731.10, Jcr4S16731.20, Jcr4S16734.10, Jcr4S16737.10, Jcr4S16739.30, Jcr4S16740.10, Jcr4S16743.10, Jcr4S16746.10, Jcr4S16748.20, Jcr4S16762.10, Jcr4S16776.10, Jcr4S16780.20, Jcr4S16790.30, Jcr4S16792.10, Jcr4S16797.10, Jcr4S16802.10, Jcr4S16807.20, Jcr4S16812.20, Jcr4S16813.20, Jcr4S16826.20, Jcr4S16832.10, Jcr4S16845.20, Jcr4S16863.20, Jcr4S16863.30,
Jcr4S16878.20, Jcr4S16879.10, Jcr4S16891.10, Jcr4S16892.20, Jcr4S16893.10, Jcr4S16897.20, Jcr4S16898.20, Jcr4S16908.20, Jcr4S16926.20, Jcr4S16934.20, Jcr4S16948.20, Jcr4S16951.20, Jcr4S16959.20, Jcr4S16969.20, Jcr4S16978.20, Jcr4S16980.20, Jcr4S16994.30, Jcr4S16997.30, Jcr4S17000.10, Jcr4S17004.10, Jcr4S17014.20, Jcr4S17025.20, Jcr4S17027.10, Jcr4S17027.20, Jcr4S17027.50,
Jcr4S17036.10, Jcr4S17037.10, Jcr4S17038.10, Jcr4S17040.20, Jcr4S17047.10, Jcr4S17047.30, Jcr4S17053.10, Jcr4S17064.10, Jcr4S17138.30, Jcr4S17173.40, Jcr4S17177.10, Jcr4S17180.10, Jcr4S17182.20, Jcr4S17222.30, Jcr4S17241.10, Jcr4S17244.30, Jcr4S17323.10, Jcr4S17340.10, Jcr4S17355.10, Jcr4S17369.10, Jcr4S17432.10, Jcr4S17433.10, Jcr4S17450.10, Jcr4S17456.10, Jcr4S17499.10,
Jcr4S17499.20, Jcr4S17524.10, Jcr4S17580.10, Jcr4S17584.10, Jcr4S17586.10, Jcr4S17589.10, Jcr4S17593.10, Jcr4S17606.20, Jcr4S17623.10, Jcr4S17623.20, Jcr4S17628.10, Jcr4S17642.10, Jcr4S17650.10, Jcr4S17664.10, Jcr4S17670.10, Jcr4S17682.10, Jcr4S17683.10, Jcr4S17708.10, Jcr4S17721.10, Jcr4S17742.10, Jcr4S17744.20, Jcr4S17749.10, Jcr4S17753.10, Jcr4S17768.20, Jcr4S17776.10,
Jcr4S17798.10, Jcr4S17812.10, Jcr4S17813.10, Jcr4S17822.10, Jcr4S17823.20, Jcr4S17829.10, Jcr4S17840.10, Jcr4S17847.10, Jcr4S17857.10, Jcr4S17864.10, Jcr4S17923.10, Jcr4S17953.10, Jcr4S17979.10, Jcr4S17981.10, Jcr4S17997.10, Jcr4S18001.20, Jcr4S18020.10, Jcr4S18039.10, Jcr4S18076.10, Jcr4S18086.10, Jcr4S18134.10, Jcr4S18162.10, Jcr4S18168.10, Jcr4S18189.10, Jcr4S18192.20,
Jcr4S18198.10, Jcr4S18220.20, Jcr4S18231.10, Jcr4S18244.10, Jcr4S18245.10, Jcr4S18313.10, Jcr4S18329.20, Jcr4S18336.20, Jcr4S18361.10, Jcr4S18378.20, Jcr4S18400.10, Jcr4S18401.10, Jcr4S18402.30, Jcr4S18417.10, Jcr4S18452.10, Jcr4S18464.10, Jcr4S18470.10, Jcr4S18482.10, Jcr4S18490.10, Jcr4S18511.10, Jcr4S18529.10, Jcr4S18531.10, Jcr4S18537.10, Jcr4S18544.10, Jcr4S18570.10,
Jcr4S18578.10, Jcr4S18581.10, Jcr4S18602.10, Jcr4S18629.10, Jcr4S18633.10, Jcr4S18647.10, Jcr4S18651.10, Jcr4S18671.20, Jcr4S18677.10, Jcr4S18701.10, Jcr4S18738.10, Jcr4S18751.10, Jcr4S18761.30, Jcr4S18795.10, Jcr4S18805.10, Jcr4S18806.10, Jcr4S18821.10, Jcr4S18854.10, Jcr4S18856.20, Jcr4S18860.10, Jcr4S18863.10, Jcr4S18868.10, Jcr4S18951.10, Jcr4S18961.30, Jcr4S19024.10,
Jcr4S19076.20, Jcr4S19082.10, Jcr4S19138.20, Jcr4S19149.10, Jcr4S19160.10, Jcr4S19161.10, Jcr4S19175.10, Jcr4S19184.10, Jcr4S19207.10, Jcr4S19208.20, Jcr4S19214.20, Jcr4S19218.10, Jcr4S19227.10, Jcr4S19238.10, Jcr4S19245.10, Jcr4S19248.10, Jcr4S19250.10, Jcr4S19260.10, Jcr4S19260.20, Jcr4S19264.20, Jcr4S19304.10, Jcr4S19357.10, Jcr4S19367.10, Jcr4S19371.10, Jcr4S19399.20,
Jcr4S19410.10, Jcr4S19410.20, Jcr4S19412.10, Jcr4S19423.10, Jcr4S19433.20, Jcr4S19434.10, Jcr4S19477.10, Jcr4S19485.10, Jcr4S19493.10, Jcr4S19496.10, Jcr4S19519.20, Jcr4S19520.10, Jcr4S19522.10, Jcr4S19553.20, Jcr4S19569.10, Jcr4S19588.10, Jcr4S19596.10, Jcr4S19620.10, Jcr4S19652.10, Jcr4S19662.10, Jcr4S19663.10, Jcr4S19665.10, Jcr4S19684.20, Jcr4S19688.20, Jcr4S19689.10,
Jcr4S19698.30, Jcr4S19702.10, Jcr4S19703.20, Jcr4S19706.10, Jcr4S19713.20, Jcr4S19724.10, Jcr4S19731.10, Jcr4S19731.20, Jcr4S19731.40, Jcr4S19731.50, Jcr4S19741.10, Jcr4S19765.10, Jcr4S19766.10, Jcr4S19772.10, Jcr4S19776.10, Jcr4S19778.10, Jcr4S19792.20, Jcr4S19797.10, Jcr4S19803.20, Jcr4S19814.20, Jcr4S19824.20, Jcr4S19844.10, Jcr4S19847.10, Jcr4S19857.10, Jcr4S19862.10,
Jcr4S19865.10, Jcr4S19906.30, Jcr4S19928.10, Jcr4S19945.20, Jcr4S19957.10, Jcr4S19966.20, Jcr4S19969.20, Jcr4S19982.40, Jcr4S20015.20, Jcr4S20016.10, Jcr4S20028.20, Jcr4S20032.40, Jcr4S20041.20, Jcr4S20042.10, Jcr4S20049.20, Jcr4S20069.30, Jcr4S20074.10, Jcr4S20078.10, Jcr4S20080.10, Jcr4S20093.10, Jcr4S20098.30, Jcr4S20110.10, Jcr4S20118.20, Jcr4S20132.20, Jcr4S20134.30,
Jcr4S20140.10, Jcr4S20146.10, Jcr4S20158.30, Jcr4S20167.20, Jcr4S20167.30, Jcr4S20172.10, Jcr4S20175.10, Jcr4S20187.10, Jcr4S20189.20, Jcr4S20191.10, Jcr4S20191.20, Jcr4S20195.10, Jcr4S20214.10, Jcr4S20217.10, Jcr4S20220.20, Jcr4S20229.20, Jcr4S20231.20, Jcr4S20253.20, Jcr4S20261.10, Jcr4S20271.10, Jcr4S20276.20, Jcr4S20278.10, Jcr4S20279.20, Jcr4S20280.10, Jcr4S20286.30,
Jcr4S20292.20, Jcr4S20294.20, Jcr4S20302.10, Jcr4S20305.20, Jcr4S20310.10, Jcr4S20317.10, Jcr4S20319.10, Jcr4S20337.10, Jcr4S20338.20, Jcr4S20341.30, Jcr4S20348.40, Jcr4S20356.20, Jcr4S20357.30, Jcr4S20358.10, Jcr4S20365.20, Jcr4S20370.10, Jcr4S20373.10, Jcr4S20380.10, Jcr4S20385.20, Jcr4S20385.30, Jcr4S20395.10, Jcr4S20399.10, Jcr4S20400.20, Jcr4S20415.10, Jcr4S20415.20,
Jcr4S20416.20, Jcr4S20418.20, Jcr4S20423.10, Jcr4S20424.10, Jcr4S20426.10, Jcr4S20441.10, Jcr4S20458.20, Jcr4S20459.20, Jcr4S20467.10, Jcr4S20484.10, Jcr4S20492.10, Jcr4S20511.20, Jcr4S20511.30, Jcr4S20511.40, Jcr4S20518.10, Jcr4S20520.20, Jcr4S20522.20, Jcr4S20523.20, Jcr4S20525.10, Jcr4S20530.10, Jcr4S20554.10, Jcr4S20565.10, Jcr4S20566.10, Jcr4S20569.10, Jcr4S20572.10,
Jcr4S20583.10, Jcr4S20583.20, Jcr4S20587.10, Jcr4S20587.20, Jcr4S20632.10, Jcr4S20634.10, Jcr4S20635.20, Jcr4S20636.30, Jcr4S20641.60, Jcr4S20654.30, Jcr4S20661.10, Jcr4S20661.20, Jcr4S20667.10, Jcr4S20675.10, Jcr4S20682.10, Jcr4S20685.20, Jcr4S20721.10, Jcr4S20733.10, Jcr4S20737.60, Jcr4S20739.10, Jcr4S20743.10, Jcr4S20746.10, Jcr4S20747.10, Jcr4S20749.20, Jcr4S20766.20,
Jcr4S20775.10, Jcr4S20775.40, Jcr4S20776.10, Jcr4S20781.10, Jcr4S20783.10, Jcr4S20783.20, Jcr4S20785.10, Jcr4S20789.10, Jcr4S20794.20, Jcr4S20804.20, Jcr4S20810.10, Jcr4S20820.10, Jcr4S20825.30, Jcr4S20831.20, Jcr4S20847.20, Jcr4S20870.10, Jcr4S20875.10, Jcr4S20903.10, Jcr4S20916.20, Jcr4S20926.20, Jcr4S20928.10, Jcr4S20930.10, Jcr4S20932.20, Jcr4S20933.10, Jcr4S20945.20,
Jcr4S20958.10, Jcr4S20969.20, Jcr4S20978.10, Jcr4S21000.20, Jcr4S21012.10, Jcr4S21018.10, Jcr4S21018.40, Jcr4S21026.20, Jcr4S21033.20, Jcr4S21042.10, Jcr4S21050.10, Jcr4S21053.30, Jcr4S21060.10, Jcr4S21093.10, Jcr4S21119.10, Jcr4S21129.10, Jcr4S21137.10, Jcr4S21142.10, Jcr4S21142.20, Jcr4S21168.30, Jcr4S21168.40, Jcr4S21215.10, Jcr4S21246.10, Jcr4S21260.40, Jcr4S21269.20,
Jcr4S21275.30, Jcr4S21287.10, Jcr4S21290.30, Jcr4S21292.20, Jcr4S21298.10, Jcr4S21299.10, Jcr4S21302.30, Jcr4S21307.10, Jcr4S21315.10, Jcr4S21319.10, Jcr4S21323.10, Jcr4S21323.30, Jcr4S21324.20, Jcr4S21325.20, Jcr4S21330.30, Jcr4S21331.10, Jcr4S21344.30, Jcr4S21358.20, Jcr4S21358.30, Jcr4S21358.40, Jcr4S21372.20, Jcr4S21377.10, Jcr4S21381.10, Jcr4S21382.20, Jcr4S21387.10,
Jcr4S21388.20, Jcr4S21396.10, Jcr4S21404.10, Jcr4S21404.30, Jcr4S21405.30, Jcr4S21407.10, Jcr4S21425.10, Jcr4S21443.20, Jcr4S21449.10, Jcr4S21462.30, Jcr4S21462.50, Jcr4S21465.30, Jcr4S21466.10, Jcr4S21480.20, Jcr4S21488.10, Jcr4S21493.20, Jcr4S21493.30, Jcr4S21497.10, Jcr4S21508.20, Jcr4S21509.10, Jcr4S21513.10, Jcr4S21515.10, Jcr4S21534.10, Jcr4S21535.40, Jcr4S21548.10,
Jcr4S21550.20, Jcr4S21556.30, Jcr4S21557.10, Jcr4S21558.10, Jcr4S21567.20, Jcr4S21567.30, Jcr4S21575.20, Jcr4S21581.10, Jcr4S21583.10, Jcr4S21593.10, Jcr4S21599.10, Jcr4S21609.20, Jcr4S21613.20, Jcr4S21616.10, Jcr4S21620.20, Jcr4S21727.10, Jcr4S21836.10, Jcr4S21837.10, Jcr4S21842.30, Jcr4S21876.10, Jcr4S21905.10, Jcr4S21924.10, Jcr4S21951.10, Jcr4S21963.10, Jcr4S21964.10,
Jcr4S21991.10, Jcr4S22017.10, Jcr4S22017.20, Jcr4S22087.10, Jcr4S22095.10, Jcr4S22097.10, Jcr4S22106.10, Jcr4S22115.10, Jcr4S22134.10, Jcr4S22172.10, Jcr4S22227.10, Jcr4S22234.10, Jcr4S22249.10, Jcr4S22396.10, Jcr4S22400.10, Jcr4S22448.10, Jcr4S22460.10, Jcr4S22492.20, Jcr4S22500.10, Jcr4S22524.10, Jcr4S22547.10, Jcr4S22575.10, Jcr4S22592.10, Jcr4S22592.20, Jcr4S22624.10,
Jcr4S22642.10, Jcr4S22672.10, Jcr4S22678.10, Jcr4S22749.10, Jcr4S22751.10, Jcr4S22827.10, Jcr4S22927.10, Jcr4S22933.20, Jcr4S22950.20, Jcr4S22995.10, Jcr4S23054.10, Jcr4S23079.20, Jcr4S23085.10, Jcr4S23097.10, Jcr4S23104.20, Jcr4S23153.10, Jcr4S23161.10, Jcr4S23187.10, Jcr4S23191.10, Jcr4S23207.10, Jcr4S23213.10, Jcr4S23214.10, Jcr4S23215.10, Jcr4S23320.10, Jcr4S23321.10,
Jcr4S23363.10, Jcr4S23381.10, Jcr4S23518.10, Jcr4S23525.10, Jcr4S23559.10, Jcr4S23582.10, Jcr4S23583.10, Jcr4S23586.10, Jcr4S23642.10, Jcr4S23656.10, Jcr4S23691.10, Jcr4S23694.10, Jcr4S23724.10, Jcr4S23759.10, Jcr4S23764.10, Jcr4S23824.10, Jcr4S23826.10, Jcr4S23840.10, Jcr4S23844.10, Jcr4S23924.10, Jcr4S23933.10, Jcr4S23936.10, Jcr4S23937.10, Jcr4S23958.10, Jcr4S23994.10,
Jcr4S24141.10, Jcr4S24164.10, Jcr4S24165.10, Jcr4S24171.30, Jcr4S24198.10, Jcr4S24208.20, Jcr4S24223.10, Jcr4S24228.10, Jcr4S24239.10, Jcr4S24243.10, Jcr4S24250.10, Jcr4S24290.30, Jcr4S24307.10, Jcr4S24320.10, Jcr4S24338.20, Jcr4S24374.10, Jcr4S24392.10, Jcr4S24403.10, Jcr4S24415.10, Jcr4S24442.10, Jcr4S24459.10, Jcr4S24498.10, Jcr4S24512.10, Jcr4S24514.10, Jcr4S24519.10,
Jcr4S24556.10, Jcr4S24621.10, Jcr4S24641.10, Jcr4S24671.10, Jcr4S24672.10, Jcr4S24682.10, Jcr4S24692.10, Jcr4S24699.10, Jcr4S24710.10, Jcr4S24719.20, Jcr4S24720.10, Jcr4S24760.10, Jcr4S24762.20, Jcr4S24804.10, Jcr4S24810.20, Jcr4S24812.10, Jcr4S24833.10, Jcr4S24847.10, Jcr4S24857.10, Jcr4S24862.10, Jcr4S24868.10, Jcr4S24879.10, Jcr4S24886.20, Jcr4S24891.10, Jcr4S24909.20,
Jcr4S24927.10, Jcr4S24937.30, Jcr4S24993.30, Jcr4S25078.10, Jcr4S25079.10, Jcr4S25125.10, Jcr4S25130.10, Jcr4S25166.10, Jcr4S25172.10, Jcr4S25179.10, Jcr4S25183.10, Jcr4S25191.10, Jcr4S25192.10, Jcr4S25208.10, Jcr4S25240.10, Jcr4S25258.10, Jcr4S25327.10, Jcr4S25330.10, Jcr4S25333.10, Jcr4S25334.10, Jcr4S25348.20, Jcr4S25383.10, Jcr4S25404.10, Jcr4S25416.20, Jcr4S25441.20,
Jcr4S25463.10, Jcr4S25474.10, Jcr4S25476.10, Jcr4S25476.40, Jcr4S25493.10, Jcr4S25500.10, Jcr4S25527.10, Jcr4S25541.10, Jcr4S25543.10, Jcr4S25603.10, Jcr4S25603.20, Jcr4S25617.10, Jcr4S25652.10, Jcr4S25654.10, Jcr4S25659.20, Jcr4S25663.10, Jcr4S25684.10, Jcr4S25708.10, Jcr4S25715.20, Jcr4S25727.30, Jcr4S25753.10, Jcr4S25758.10, Jcr4S25759.10, Jcr4S25776.20, Jcr4S25791.20,
Jcr4S25797.10, Jcr4S25809.10, Jcr4S25834.10, Jcr4S25840.10, Jcr4S25840.20, Jcr4S25853.20, Jcr4S25854.30, Jcr4S25858.10, Jcr4S25865.20, Jcr4S25879.10, Jcr4S25900.20, Jcr4S25907.10, Jcr4S25912.10, Jcr4S25920.10, Jcr4S25925.10, Jcr4S25931.20, Jcr4S25937.10, Jcr4S25945.10, Jcr4S25948.10, Jcr4S25951.20, Jcr4S25955.20, Jcr4S25962.10, Jcr4S25985.20, Jcr4S25986.10, Jcr4S25988.30,
Jcr4S25998.10, Jcr4S26005.10, Jcr4S26026.20, Jcr4S26053.20, Jcr4S26056.10, Jcr4S26061.10, Jcr4S26071.10, Jcr4S26082.20, Jcr4S26092.20, Jcr4S26116.20, Jcr4S26118.10, Jcr4S26136.30, Jcr4S26137.20, Jcr4S26157.10, Jcr4S26163.10, Jcr4S26164.10, Jcr4S26164.30, Jcr4S26166.10, Jcr4S26169.20, Jcr4S26214.20, Jcr4S26238.10, Jcr4S26244.10, Jcr4S26254.10, Jcr4S26264.20, Jcr4S26298.10,
Jcr4S26316.10, Jcr4S26335.10, Jcr4S26364.10, Jcr4S26381.20, Jcr4S26388.10, Jcr4S26396.10, Jcr4S26403.30, Jcr4S26405.10, Jcr4S26407.40, Jcr4S26431.10, Jcr4S26439.10, Jcr4S26443.20, Jcr4S26468.10, Jcr4S26469.10, Jcr4S26469.20, Jcr4S26494.10, Jcr4S26499.20, Jcr4S26516.10, Jcr4S26544.10, Jcr4S26546.10, Jcr4S26555.10, Jcr4S26565.30, Jcr4S26565.40, Jcr4S26568.20, Jcr4S26580.20,
Jcr4S26582.20, Jcr4S26590.20, Jcr4S26624.10, Jcr4S26626.30, Jcr4S26628.10, Jcr4S26630.20, Jcr4S26642.30, Jcr4S26649.10, Jcr4S26653.20, Jcr4S26674.10, Jcr4S26675.10, Jcr4S26683.20, Jcr4S26685.10, Jcr4S26697.10, Jcr4S26704.30, Jcr4S26704.60, Jcr4S26735.10, Jcr4S26767.10, Jcr4S26781.10, Jcr4S26786.30, Jcr4S26796.30, Jcr4S26797.10, Jcr4S26802.20, Jcr4S26810.20, Jcr4S26812.10,
Jcr4S26812.20, Jcr4S26820.10, Jcr4S26821.10, Jcr4S26827.20, Jcr4S26831.10, Jcr4S26833.10, Jcr4S26834.10, Jcr4S26836.10, Jcr4S26839.10, Jcr4S26844.10, Jcr4S26845.20, Jcr4S26855.10, Jcr4S26863.30, Jcr4S26865.20, Jcr4S26871.10, Jcr4S26888.20, Jcr4S26892.10, Jcr4S26892.20, Jcr4S26894.20, Jcr4S26899.10, Jcr4S26903.10, Jcr4S26910.10, Jcr4S26913.20, Jcr4S26914.10, Jcr4S26914.20,
Jcr4S26918.10, Jcr4S26921.10, Jcr4S26922.20, Jcr4S26925.10, Jcr4S26925.20, Jcr4S26932.10, Jcr4S26937.20, Jcr4S26942.20, Jcr4S26944.20, Jcr4S26953.10, Jcr4S26958.30, Jcr4S26962.10, Jcr4S26978.10, Jcr4S26984.20, Jcr4S26995.10, Jcr4S26995.20, Jcr4S26998.20, Jcr4S27010.10, Jcr4S27020.10, Jcr4S27028.20, Jcr4S27030.10, Jcr4S27037.10, Jcr4S27046.20, Jcr4S27054.30, Jcr4S27058.10,
Jcr4S27062.20, Jcr4S27069.30, Jcr4S27075.30, Jcr4S27083.10, Jcr4S27084.10, Jcr4S27084.20, Jcr4S27086.10, Jcr4S27087.20, Jcr4S27091.10, Jcr4S27106.10, Jcr4S27117.10, Jcr4S27128.10, Jcr4S27146.20, Jcr4S27146.30, Jcr4S27172.20, Jcr4S27197.10, Jcr4S27210.10, Jcr4S27223.10, Jcr4S27228.10, Jcr4S27235.10, Jcr4S27271.10, Jcr4S27276.10, Jcr4S27295.10, Jcr4S27319.10, Jcr4S27323.10,
Jcr4S27324.10, Jcr4S27328.10, Jcr4S27341.10, Jcr4S27345.10, Jcr4S27353.10, Jcr4S27360.10, Jcr4S27364.10, Jcr4S27365.20, Jcr4S27372.10, Jcr4S27373.20, Jcr4S27392.10, Jcr4S27392.20, Jcr4S27393.10, Jcr4S27403.10, Jcr4S27409.10, Jcr4S27412.20, Jcr4S27420.10, Jcr4S27428.10, Jcr4S27431.10, Jcr4S27448.10, Jcr4S27460.10, Jcr4S27470.10, Jcr4S27533.10, Jcr4S27548.10, Jcr4S27551.20,
Jcr4S27558.20, Jcr4S27563.20, Jcr4S27569.10, Jcr4S27571.20, Jcr4S27580.10, Jcr4S27591.10, Jcr4S27606.10, Jcr4S27609.10, Jcr4S27610.10, Jcr4S27636.20, Jcr4S27709.10, Jcr4S27730.30, Jcr4S27776.10, Jcr4S27783.10, Jcr4S27783.20, Jcr4S27794.20, Jcr4S27795.10, Jcr4S27815.10, Jcr4S27827.10, Jcr4S27832.10, Jcr4S27842.10, Jcr4S27862.30, Jcr4S27862.40, Jcr4S27876.30, Jcr4S27908.10,
Jcr4S27917.20, Jcr4S27919.10, Jcr4S27921.10, Jcr4S27925.20, Jcr4S27940.10, Jcr4S27978.10, Jcr4S28018.10, Jcr4S28018.20, Jcr4S28032.10, Jcr4S28044.10, Jcr4S28077.10, Jcr4S28079.20, Jcr4S28097.10, Jcr4S28102.10, Jcr4S28117.10, Jcr4S28119.20, Jcr4S28122.10, Jcr4S28157.10, Jcr4S28162.10, Jcr4S28163.10, Jcr4S28166.10, Jcr4S28167.10, Jcr4S28176.20, Jcr4S28185.10, Jcr4S28210.10,
Jcr4S28224.10, Jcr4S28229.20, Jcr4S28231.10, Jcr4S28249.10, Jcr4S28258.20, Jcr4S28260.20, Jcr4S28262.20, Jcr4S28263.10, Jcr4S28280.10, Jcr4S28289.10, Jcr4S28294.20, Jcr4S28299.10, Jcr4S28306.10, Jcr4S28320.10, Jcr4S28321.20, Jcr4S28341.40, Jcr4S28354.20, Jcr4S28359.20, Jcr4S28360.10, Jcr4S28367.20, Jcr4S28375.20, Jcr4S28398.10, Jcr4S28398.20, Jcr4S28415.10, Jcr4S28422.40,
Jcr4S28423.20, Jcr4S28424.10, Jcr4S28435.10, Jcr4S28444.10, Jcr4S28452.20, Jcr4S28458.10, Jcr4S28459.30, Jcr4S28466.10, Jcr4S28474.10, Jcr4S28483.10, Jcr4S28496.10, Jcr4S28520.30, Jcr4S28521.10, Jcr4S28526.30, Jcr4S28527.10, Jcr4S28534.10, Jcr4S28536.10, Jcr4S28536.30, Jcr4S28551.10, Jcr4S28552.10, Jcr4S28556.10, Jcr4S28561.10, Jcr4S28564.30, Jcr4S28582.10, Jcr4S28587.10,
Jcr4S28606.10, Jcr4S28608.10, Jcr4S28652.20, Jcr4S28652.30, Jcr4S28665.30, Jcr4U28727.10, Jcr4U28769.10, Jcr4U28797.10, Jcr4U28802.10, Jcr4U28813.10, Jcr4U28828.10, Jcr4U28830.10, Jcr4U28836.10, Jcr4U28854.10, Jcr4U28875.20, Jcr4U28880.20, Jcr4U28881.20, Jcr4U28881.30, Jcr4U28884.10, Jcr4U28890.10, Jcr4U28892.20, Jcr4U28893.10, Jcr4U28893.20, Jcr4U28901.20, Jcr4U28903.10,
Jcr4U28903.20, Jcr4U28917.30, Jcr4U28922.50, Jcr4U28928.10, Jcr4U28931.30, Jcr4U28941.10, Jcr4U28958.10, Jcr4U28960.30, Jcr4U28965.30, Jcr4U28974.30, Jcr4U28978.30, Jcr4U28980.30, Jcr4U28989.30, Jcr4U28989.40, Jcr4U28990.30, Jcr4U28991.10, Jcr4U28999.20, Jcr4U29015.30, Jcr4U29020.10, Jcr4U29029.20, Jcr4U29030.10, Jcr4U29031.20, Jcr4U29038.10, Jcr4U29048.10, Jcr4U29048.20,
Jcr4U29060.10, Jcr4U29080.10, Jcr4U29105.10, Jcr4U29112.20, Jcr4U29121.10, Jcr4U29152.10, Jcr4U29165.10, Jcr4U29170.10, Jcr4U29179.30, Jcr4U29191.10, Jcr4U29195.20, Jcr4U29196.20, Jcr4U29202.10, Jcr4U29207.10, Jcr4U29208.10, Jcr4U29214.10, Jcr4U29226.30, Jcr4U29244.10, Jcr4U29249.10, Jcr4U29257.10, Jcr4U29265.10, Jcr4U29273.10, Jcr4U29290.20, Jcr4U29295.10, Jcr4U29311.10,
Jcr4U29321.10, Jcr4U29332.10, Jcr4U29336.10, Jcr4U29348.10, Jcr4U29349.10, Jcr4U29356.10, Jcr4U29358.20, Jcr4U29370.10, Jcr4U29371.10, Jcr4U29391.20, Jcr4U29398.10, Jcr4U29399.10, Jcr4U29413.20, Jcr4U29419.10, Jcr4U29419.20, Jcr4U29424.10, Jcr4U29427.20, Jcr4U29430.30, Jcr4U29432.20, Jcr4U29433.10, Jcr4U29439.10, Jcr4U29439.30, Jcr4U29443.20, Jcr4U29443.30, Jcr4U29476.10,
Jcr4U29489.20, Jcr4U29495.10, Jcr4U29499.10, Jcr4U29517.10, Jcr4U29523.10, Jcr4U29528.10, Jcr4U29532.10, Jcr4U29550.10, Jcr4U29560.10, Jcr4U29583.10, Jcr4U29599.10, Jcr4U29615.20, Jcr4U29620.10, Jcr4U29620.20, Jcr4U29626.10, Jcr4U29651.10, Jcr4U29665.10, Jcr4U29686.10, Jcr4U29693.10, Jcr4U29696.10, Jcr4U29697.10, Jcr4U29702.10, Jcr4U29709.10, Jcr4U29710.10, Jcr4U29764.10,
Jcr4U29770.20, Jcr4U29794.10, Jcr4U29803.20, Jcr4U29822.20, Jcr4U29829.10, Jcr4U29831.10, Jcr4U29862.20, Jcr4U29880.20, Jcr4U29883.20, Jcr4U29884.10, Jcr4U29901.10, Jcr4U29909.10, Jcr4U29910.10, Jcr4U29921.30, Jcr4U29923.10, Jcr4U29927.10, Jcr4U29929.30, Jcr4U29971.10, Jcr4U30000.10, Jcr4U30004.10, Jcr4U30018.10, Jcr4U30060.10, Jcr4U30075.10, Jcr4U30100.10, Jcr4U30127.10,
Jcr4U30147.10, Jcr4U30162.10, Jcr4U30174.10, Jcr4U30192.10, Jcr4U30265.10, Jcr4U30270.10, Jcr4U30279.10, Jcr4U30318.10, Jcr4U30318.20, Jcr4U30318.30, Jcr4U30335.10, Jcr4U30358.10, Jcr4U30393.10, Jcr4U30428.10, Jcr4U30461.10, Jcr4U30491.10, Jcr4U30500.10, Jcr4U30503.10, Jcr4U30503.20, Jcr4U30507.10, Jcr4U30507.30, Jcr4U30517.10, Jcr4U30522.10, Jcr4U30527.10, Jcr4U30532.10,
Jcr4U30532.20, Jcr4U30537.10, Jcr4U30544.10, Jcr4U30573.10, Jcr4U30575.10, Jcr4U30582.10, Jcr4U30584.10, Jcr4U30589.10, Jcr4U30601.10, Jcr4U30605.10, Jcr4U30610.10, Jcr4U30615.10, Jcr4U30642.10, Jcr4U30653.10, Jcr4U30655.20, Jcr4U30658.10, Jcr4U30680.10, Jcr4U30683.10, Jcr4U30696.10, Jcr4U30706.10, Jcr4U30745.20, Jcr4U30751.10, Jcr4U30759.10, Jcr4U30777.10, Jcr4U30807.10,
Jcr4U30813.20, Jcr4U30818.10, Jcr4U30830.10, Jcr4U30830.20, Jcr4U30876.10, Jcr4U30887.10, Jcr4U30891.10, Jcr4U30897.10, Jcr4U30904.20, Jcr4U30916.10, Jcr4U30916.30, Jcr4U30921.20, Jcr4U30932.10, Jcr4U30952.30, Jcr4U30966.10, Jcr4U30970.10, Jcr4U30973.10, Jcr4U30974.20, Jcr4U30975.10, Jcr4U30977.10, Jcr4U30979.20, Jcr4U30981.10, Jcr4U30993.20, Jcr4U30996.10, Jcr4U30998.30,
Jcr4U31009.10, Jcr4U31011.30, Jcr4U31013.20, Jcr4U31013.30, Jcr4U31021.50, Jcr4U31024.10, Jcr4U31025.20, Jcr4U31027.20, Jcr4U31028.20, Jcr4U31029.20, Jcr4U31036.20, Jcr4U31041.10, Jcr4U31046.10, Jcr4U31048.10, Jcr4U31060.10, Jcr4U31062.20, Jcr4U31066.20, Jcr4U31078.10, Jcr4U31082.30, Jcr4U31082.40, Jcr4U31087.10, Jcr4U31102.20, Jcr4U31108.10, Jcr4U31109.20, Jcr4U31137.10,
Jcr4U31165.10, Jcr4U31180.20, Jcr4U31181.20, Jcr4U31184.20, Jcr4U31186.20, Jcr4U31186.40, Jcr4U31209.10, Jcr4U31212.10, Jcr4U31215.10, Jcr4U31222.10, Jcr4U31229.20, Jcr4U31239.10, Jcr4U31240.10, Jcr4U31240.20, Jcr4U31241.10, Jcr4U31253.10, Jcr4U31253.20, Jcr4U31333.20, Jcr4U31363.10, Jcr4U31391.20, Jcr4U31398.20, Jcr4U31403.10, Jcr4U31404.10, Jcr4U31424.10, Jcr4U31444.10,
Jcr4U31474.20, Jcr4U31485.20, Jcr4U31491.10, Jcr4U31494.10, Jcr4U31501.20, Jcr4U31509.10, Jcr4U31515.10, Jcr4U31517.10, Jcr4U31526.10, Jcr4U31530.10, Jcr4U31541.10, Jcr4U31545.10, Jcr4U31564.10, Jcr4U31565.10, Jcr4U31597.10, Jcr4U31606.20, Jcr4U31614.10, Jcr4U31618.20, Jcr4U31628.10, Jcr4U31633.10, Jcr4U31638.10, Jcr4U31639.10, Jcr4U31655.10, Jcr4U31664.10, Jcr4U31678.10,
Jcr4U31681.10, Jcr4U31689.10, Jcr4U31733.10, Jcr4U31736.20, Jcr4U31752.10, Jcr4U31772.10, Jcr4U31784.10, Jcr4U31816.20, Jcr4U31847.10, Jcr4U31851.20, Jcr4U31858.10, Jcr4U31868.10, Jcr4U31874.10, Jcr4U31880.10, Jcr4U31905.10, Jcr4U31937.10, Jcr4U31973.10, Jcr4U31974.10, Jcr4U31988.10, Jcr4U32014.10, Jcr4U32032.10, Jcr4U32047.10, Jcr4U32071.10, Jcr4U32128.10, Jcr4U32128.20,
Jcr4U32151.10, Jcr4U32159.10, Jcr4U32164.20, Jcr4U32172.10, Jcr4U32184.20, Jcr4U32243.10, Jcr4U32245.10, Jcr4U32283.10, Jcr4U32316.10, Jcr4U32318.10, Jcr4U32333.10, Jcr4U32356.10, Jcr4U32373.10, Jcr4U32380.10, Jcr4U32478.10, Jcr4U32479.10, Jcr4U32484.10, Jcr4U32498.10, Jcr4U32506.10, Jcr4U32520.10, Jcr4U32524.10, Jcr4U32550.10, Jcr4U32593.10, Jcr4U32609.10, Jcr4U32622.10,
Jcr4U32635.10, Jcr4U32638.10, Jcr4U32642.10, Jcr4U32676.10, Jcr4U32690.10, Jcr4U32707.10, Jcr4U32715.10, Jcr4U32717.10, Jcr4U32818.10, Jcr4U32839.10, Jcr4U32843.10, Jcr4U32850.10, Jcr4U32897.10, Jcr4U32900.10, Jcr4U32903.10, Jcr4U32912.10, Jcr4U32913.10, Jcr4U32925.10, Jcr4U32951.10, Jcr4U33006.10, Jcr4U33045.10, Jcr4U33047.10, Jcr4U33047.20, Jcr4U33098.10, Jcr4U33119.10,
Jcr4U33127.10, Jcr4U33141.10, Jcr4U33168.10, Jcr4U33213.10, Jcr4U33225.10, Jcr4U33231.10, Jcr4U33232.10, Jcr4U33233.10, Jcr4U33237.10, Jcr4U33247.10, Jcr4U33253.10, Jcr4U33257.20, Jcr4U33296.10, Jcr4U33302.10, Jcr4U33308.10, Jcr4U33334.10, Jcr4U33337.10, Jcr4U33343.10, Jcr4U33392.10, Jcr4U33395.20, Jcr4U33411.10, Jcr4U33413.10, Jcr4U33413.20, Jcr4U33415.10, Jcr4U33421.10,
Jcr4U33437.10, Jcr4U33441.10, Jcr4U33468.10, Jcr4U33491.10, Jcr4U33492.10, Jcr4U33497.10, Jcr4U33520.10, Jcr4U33552.10, Jcr4U33553.10, Jcr4U33574.10, Jcr4U33597.10, Jcr4U33603.10, Jcr4U33613.10, Jcr4U33657.10, Jcr4U33659.10, Jcr4U33669.10, Jcr4U33693.10, Jcr4U33751.10, Jcr4U33767.10, Jcr4U33769.10, Jcr4U33836.10, Jcr4U33849.10, Jcr4U34132.10, Jcr4U34133.10, Jcr4U34143.20,
Jcr4U34203.10, Jcr4U34228.10, Jcr4U34295.10, Jcr4U34299.10, Jcr4U34300.10, Jcr4U34317.10, Jcr4U34322.10, Jcr4U34361.10, Jcr4U34373.10, Jcr4U34374.10, Jcr4U34375.10, Jcr4U34386.10, Jcr4U34411.10, Jcr4U34446.10, Jcr4U34451.10, Jcr4U34455.10, Jcr4U34488.10, Jcr4U34545.10, Jcr4U34546.10, Jcr4U34567.10, Jcr4U34587.10, Jcr4U34588.10, Jcr4U34605.10, Jcr4U34607.10, Jcr4U34626.10,
Jcr4U34631.10, Jcr4U34649.10, Jcr4U34659.10, Jcr4U34682.10, Jcr4U34707.10, Jcr4U34724.10, Jcr4U34728.10, Jcr4U34740.10, Jcr4U34745.10, Jcr4U34801.10, Jcr4U34809.10, Jcr4U34867.10, Jcr4U34914.10, Jcr4U34936.10, Jcr4U34936.20, Jcr4U34970.10, Jcr4U34990.10, Jcr4U34994.10, Jcr4U34999.10, Jcr4U35048.10, Jcr4U35091.10, Jcr4U35115.10, Jcr4U35136.10, Jcr4U35157.10, Jcr4U35194.10,
Jcr4U35315.10, Jcr4U35337.10, Jcr4U35357.10, Jcr4U35372.10, Jcr4U35391.10, Jcr4U35427.10, Jcr4U35437.10, Jcr4U35513.10, Jcr4U35529.10, Jcr4U35562.10, Jcr4U35575.10, Jcr4U35580.10, Jcr4U35642.10, Jcr4U35651.20, Jcr4U35696.10, Jcr4U35706.10, Jcr4U35729.10, Jcr4U35770.10, Jcr4U35834.10, Jcr4U35844.10, Jcr4U35888.10, Jcr4U35922.10, Jcr4U36045.20, Jcr4U36063.10, Jcr4U36077.10,
Jcr4U36104.10, Jcr4U36143.10, Jcr4U36145.10, Jcr4U36147.10, Jcr4U36161.10, Jcr4U36184.10, Jcr4U36280.10, Jcr4U36319.10, Jcr4U36335.10, Jcr4U36388.10, Jcr4U36389.10, Jcr4U36438.10, Jcr4U36492.10, Jcr4U36501.10, Jcr4U36604.10, Jcr4U36621.10, Jcr4U36659.10, Jcr4U36679.10, Jcr4U36763.10, Jcr4U36776.10, Jcr4U36861.10, Jcr4U36896.10, Jcr4U37045.10, Jcr4U37152.10, Jcr4U37197.10,
Jcr4U37202.10, Jcr4U37252.10, Jcr4U37294.10, Jcr4U37296.10, Jcr4U37316.10, Jcr4U37401.20, Jcr4U37411.10, Jcr4U37482.10, Jcr4U37489.10, Jcr4U37556.10, Jcr4U37557.10, Jcr4U37579.10, Jcr4U37675.10, Jcr4U37696.10, Jcr4U37748.30, Jcr4U37792.20, Jcr4U37814.10, Jcr4U37815.10, Jcr4U37841.10, Jcr4U37952.10, Jcr4U37958.30, Jcr4U37969.10, Jcr4U37988.10, Jcr4U38046.10, Jcr4U38062.10,
Jcr4U38154.10, Jcr4U38190.10, Jcr4U38313.10, Jcr4U38334.10, Jcr4U38426.10, Jcr4U38568.10, Jcr4U38630.10, Jcr4U38708.10, Jcr4U38769.10, Jcr4U38792.10, Jcr4U38834.10, Jcr4U38867.10, Jcr4U38933.10, Jcr4U38938.10, Jcr4U39001.10, Jcr4U39004.10, Jcr4U39069.10, Jcr4U39073.10, Jcr4U39086.10, Jcr4U39087.10, Jcr4U39146.10

Regulon: Jcr4S00137.180 targets
